Organism: Abiotrophia defectiva FDAARGOS 785, genome GCF_013267415.1 (Bacilli); 5 of 12 orthologous groups of one pathway present.

- MetL1, Aspartate kinase (COG0527; EC 2.7.2.4): FOC79_RS05900 (WP_023392401.1, 482 aa)
  L-aspartate + ATP = 4-phospho-L-aspartate + ADP
- Asd, Aspartate-semialdehyde dehydrogenase (COG0136; EC 1.2.1.11): FOC79_RS00690 (WP_023390847.1, 328 aa)
  L-aspartate 4-semialdehyde + phosphate + NADP(+) = 4-phospho-L-aspartate + NADPH + H(+)
- DapA, 4-hydroxy-tetrahydrodipicolinate synthase (COG0329; EC 4.3.3.7): FOC79_RS01580 (WP_023391084.1, 305 aa)
  L-aspartate 4-semialdehyde + pyruvate = (2S,4S)-4-hydroxy-2,3,4,5-tetrahydrodipicolinate + H2O + H(+)
- AbgB, N-acetyldiaminopimelate deacetylase (COG1473; EC 3.5.1.47): FOC79_RS03920 (WP_023391571.1, 401 aa)
  N-acetyl-(2S,6S)-2,6-diaminopimelate + H2O = (2S,6S)-2,6-diaminopimelate + acetate
- ARO8, 2-aminoadipate aminotransferase (COG1167; EC 2.6.1.39): FOC79_RS01300 (WP_023390968.1, 467 aa)
  L-2-aminoadipate + 2-oxoglutarate = 2-oxoadipate + L-glutamate
Not found in this genome: DapB (COG0289), DapD (COG2171), DapF (COG0253), LysA (COG0019), LysX (COG0189), Lys2b (COG3320), Saccharopine reductase (COG1748)

Pathway or system: Lysine biosynthesis.
